(+)-camphor biosynthesis

Organism: Daucus carota subsp. Sativus
Source: CarrotCyc enzyme list, placed on PMN pathways by enzyme name (computationally predicted pathway/genome database)

Identifier: PWY-6990
Synonyms: (R)-camphor biosynthesis
Pathway class: Camphor Biosynthesis
Linked pathways: geranyl diphosphate -> geranyl diphosphate biosynthesis
Evidence in the reference record: computational

Summary (from the reference record of this pathway):
Camphor is a bicyclic monoterpene with a characteristic pungent odor and taste. Two enantiomers occur naturally - (+)-camphor, which is produced by several trees, including the camphor tree (Cinnamomum camphora), and (-)-camphor, which is found in essential oils of several plants (see (-)-camphor biosynthesis). (+)-camphor is one of the major components of the volatile oil of sage (Salvia officinalis), where it appears to function as a phytotoxin inhibiting the growth of competing grasses. Immature sage leaves synthesize and accumulate camphor most rapidly, and the camphor content of the leaves increases as they expand [PMID 16661761]. The first proposal for a pathway for (+)-camphor biosynthesis suggested that neryl diphosphate was converted to (+)-borneol, which was then dehydrogenated to camphor [PMID 10906]. Subsequent studies showed that a cyclic pyrophosphate intermediate was involved [PMID 921300] and that the preferred precursor was geranyl diphosphate, rather than neryl diphosphate [PMID 42356], leading to the pathway described here. The first pathway enzyme to be partially purifed and characterized was (+)-borneol dehydrogenase, which catalyzes the last step in the pathway [PMID 677891]. This was followed by a partial purification of (+)-bornyl-diphosphate diphosphatase [PMID 42357] and (+)-bornyl diphosphate synthase [PMID 42356, 9614092].

Reactions in order:
1. geranyl diphosphate => (+)-bornyl-diphosphate (EC 5.5.1.8; GERANYL-DIPHOSPHATE-CYCLASE-RXN)
   no enzyme is linked to this step in the database
2. (+)-bornyl-diphosphate + H2O => (+)-borneol + diphosphate (EC 3.1.3; RXN-13046)
   no enzyme is linked to this step in the database
3. (+)-borneol + NAD+ => (+)-camphor + NADH + H+ (EC 1.1.1.198; +-BORNEOL-DEHYDROGENASE-RXN)
   enzyme: (+)-borneol dehydrogenase, encoded by DCAR_011675

Genes (1): DCAR_011675
